MapMan bin: RNA processing > pre-mRNA splicing > U2-type-intron-specific major spliceosome > U2 small nuclear ribonucleoprotein particle (snRNP) > splicing factor 3B complex > component SF3B4
Species: Ananas comosus
Database: MapMan bin assignment (PLAZA 5.0)
Identifier: 16.2.1.2.4.4
Parent bin: RNA processing > pre-mRNA splicing > U2-type-intron-specific major spliceosome > U2 small nuclear ribonucleoprotein particle (snRNP) > splicing factor 3B complex

Genes assigned to this bin (1):
- LOC109714264 (splicing factor 3B subunit 4)
